Organism: Maridesulfovibrio hydrothermalis AM13 = DSM 14728. Proteins placed by automatic annotation (unreviewed entries).

Other members. Genes: DESAM_21105 (L0RCU6), DESAM_22400 (L0REN0)

Pathway: methylamine degradation (one-carbon metabolism) in Maridesulfovibrio hydrothermalis AM13 = DSM 14728.
